MapMan bin: Cell wall organisation > pectin > rhamnogalacturonan I > biosynthesis
Species: Pisum sativum
Database: MapMan bin assignment (PLAZA 5.0)
Identifier: 21.3.2.1
Parent bin: Cell wall organisation > pectin > rhamnogalacturonan I
Child terms with annotated genes: Cell wall organisation > pectin > rhamnogalacturonan I > biosynthesis > rhamnosyltransferase (5); Cell wall organisation > pectin > rhamnogalacturonan I > biosynthesis > 1,5-alpha-arabinosyltransferase (1); Cell wall organisation > pectin > rhamnogalacturonan I > biosynthesis > beta-1,4-galactosyltransferase (2)

Cell wall organisation > pectin > rhamnogalacturonan I > biosynthesis > rhamnosyltransferase (5):
- Psat1g065000
- Psat1g125400
- Psat2g117000
- Psat4g041480
- Psat7g156200

Cell wall organisation > pectin > rhamnogalacturonan I > biosynthesis > 1,5-alpha-arabinosyltransferase (1):
- Psat7g130080

Cell wall organisation > pectin > rhamnogalacturonan I > biosynthesis > beta-1,4-galactosyltransferase (2):
- Psat0s2609g0040
- Psat1g151680
